Molybdopterin biosynthesis in Lederbergia galactosidilytica

Class: Cofactor biosynthesis. Proteins placed by automatic annotation (unreviewed entries).

Member: molybdopterin molybdotransferase (EC 2.10.1.1). Genes: ABB05_09290 (A0A177ZZD5)
  adenylyl-molybdopterin + molybdate = Mo-molybdopterin + AMP + H(+) [RHEA:35047]
Member: GTP 3',8-cyclase (EC 4.1.99.22). Genes: moaA (ABB05_16365, A0A0Q9XKK2)
  GTP + AH2 + S-adenosyl-L-methionine = (8S)-3',8-cyclo-7,8-dihydroguanosine 5'-triphosphate + 5'-deoxyadenosine + L-methionine + A + H(+) [RHEA:49576]
Member: cyclic pyranopterin monophosphate synthase (EC 4.6.1.17). Genes: ABB05_04390 (A0A178A2D0)
  (8S)-3',8-cyclo-7,8-dihydroguanosine 5'-triphosphate = cyclic pyranopterin phosphate + diphosphate [RHEA:49580]
Other members. Genes: ABB05_20505 (A0A0Q9Y2S7), ABB05_16700 (A0A177ZK83)
